A KEGG organism pathway
Organism: Candidatus Megaera endosymbiont of Mesostigma viride (Prokaryotes > Bacteria > Alphaproteobacteria > Megaera)
Genes are placed on KEGG's reference pathway by orthology. The organism may not use every step.

Reaction sequence 1:
1. D-Fructose 6-phosphate <=> D-Mannose 6-phosphate. D-Mannose 6-phosphate <=> D-Fructose 6-phosphate (R00772, EC 5.3.1.8). Catalysed by mannose-1-phosphate guanylyltransferase / mannose-6-phosphate isomerase: LF888_03385.
2. D-Mannose 6-phosphate <=> D-Mannose 1-phosphate (R01818, EC 5.4.2.8). Catalysed by phosphomannomutase: LF888_05185.
3. D-Mannose 1-phosphate => GDP-mannose. GTP + D-Mannose 1-phosphate <=> Diphosphate + GDP-mannose (R00885, EC 2.7.7.13). Catalysed by mannose-1-phosphate guanylyltransferase / mannose-6-phosphate isomerase: LF888_03385.

Further reactions:
D-Glyceraldehyde 3-phosphate <=> Glycerone phosphate (R01015, EC 5.3.1.1). Catalysed by triosephosphate isomerase (TIM): tpiA (LF888_00915).
D-Allose 6-phosphate <=> D-Allulose 6-phosphate (R09030, EC 5.3.1.6). Catalysed by ribose 5-phosphate isomerase B: rpiB (LF888_06035).

Name of this pathway: Fructose and mannose metabolism - Candidatus Megaera endosymbiont of Mesostigma viride
KEGG pathway menm00051
Class: Metabolism > Carbohydrate metabolism

Modules complete in this genome:
GDP-Man biosynthesis, Fru-6P => GDP-Man (M01000)
